A KEGG organism pathway
Organism: Cellulomonas sp. H30R-01 (Prokaryotes > Bacteria > Actinomycetota > Cellulomonas)
Genes are placed on KEGG's reference pathway by orthology. The organism may not use every step.

## Genes
  GXP71_06490: Ku protein [K10979]
  GXP71_06480: ATP-dependent DNA ligase [K01971; EC 6.5.1.1]
  GXP71_06485: DNA ligase [K01971; EC 6.5.1.1]
  GXP71_12485: DNA ligase [K01971; EC 6.5.1.1]

Name of this pathway: Non-homologous end-joining - Cellulomonas sp. H30R-01
KEGG pathway celh03450
Class: Genetic Information Processing > Replication and repair
